MapMan bin: Cell wall organisation > hemicellulose > arabinogalactan > modification
Species: Eragrostis curvula
Database: MapMan bin assignment (PLAZA 5.0)
Identifier: 21.2.5.2
Parent bin: Cell wall organisation > hemicellulose > arabinogalactan
Child terms with annotated genes: Cell wall organisation > hemicellulose > arabinogalactan > modification > beta-1,3-galactosidase (GH43) (2)

Cell wall organisation > hemicellulose > arabinogalactan > modification > beta-1,3-galactosidase (GH43) (2):
EJB05_18235, EJB05_07669
